Gluconeogenesis in Halioglobus maricola IMCC14385

Genome GCF_009388985.1 (Gammaproteobacteria); 3 of 6 orthologous groups present.

- PpsA, Phosphoenolpyruvate synthase/pyruvate phosphate dikinase (COG0574; EC 2.7.9.1;EC 2.7.9.2): EY643_RS10705 (WP_152662200.1, 811 aa), EY643_RS11370 (WP_152662314.1, 868 aa), EY643_RS14530 (WP_153239910.1, 788 aa)
  pyruvate + phosphate + ATP = phosphoenolpyruvate + AMP + diphosphate + H(+); pyruvate + ATP + H2O = phosphoenolpyruvate + AMP + phosphate + 2 H(+)
- PckA, Phosphoenolpyruvate carboxykinase, ATP-dependent (COG1866; EC 4.1.1.49): EY643_RS15625 (WP_153240104.1, 521 aa)
  oxaloacetate + ATP = phosphoenolpyruvate + ADP + CO2
- SuhB, Archaeal fructose-1,6-bisphosphatase (COG0483; EC 3.1.3.11): EY643_RS05120 (WP_152661181.1, 264 aa), EY643_RS18015 (WP_153240551.1, 272 aa)
  beta-D-fructose 1,6-bisphosphate + H2O = beta-D-fructose 6-phosphate + phosphate
Not found in this genome: PckG (COG1274), Fbp (COG0158), FbpC (COG3855)
